L-phenylalanine degradation in Nocardioides szechwanensis

Class: Amino-acid degradation. Proteins placed by automatic annotation (unreviewed entries).

Other members. Genes: SAMN05192576_1564 (A0A1G9Z0I1)
